Organism: Gluconobacter wancherniae NBRC 103581. Proteins placed by automatic annotation (unreviewed entries).

Sub-pathway: L-seryl-tRNA(Sec) from L-serine and tRNA(Sec)
Step 1 of 1: serine--tRNA ligase (EC 6.1.1.11). Genes: serS (GWA01_04040, A0A511AWT8)
  tRNA(Ser) + L-serine + ATP = L-seryl-tRNA(Ser) + AMP + diphosphate + H(+) [RHEA:12292]
  tRNA(Sec) + L-serine + ATP = L-seryl-tRNA(Sec) + AMP + diphosphate + H(+) [RHEA:42580]

Pathway: selenocysteinyl-tRNA(Sec) biosynthesis (aminoacyl-trna biosynthesis) in Gluconobacter wancherniae NBRC 103581.
